# Carbohydrate metabolism > nucleotide sugar biosynthesis > UDP-N-acetylglucosamine biosynthesis

Organism: Gossypium hirsutum
Source: MapMan bin assignment (PLAZA 5.0)

Carbohydrate metabolism > nucleotide sugar biosynthesis > UDP-N-acetylglucosamine biosynthesis > de novo biosynthesis (12):
Gohir.A01G044000, Gohir.A01G138000, Gohir.A03G217900, Gohir.A05G393100, Gohir.A12G048400, Gohir.A12G100800, Gohir.D01G034800, Gohir.D01G127700, Gohir.D02G239900, Gohir.D04G022000, Gohir.D12G047200, Gohir.D12G103600

Carbohydrate metabolism > nucleotide sugar biosynthesis > UDP-N-acetylglucosamine biosynthesis > salvage biosynthesis (2):
- Gohir.A05G380500
- Gohir.D04G035100

Identifier: 3.13.9
Parent bin: Carbohydrate metabolism > nucleotide sugar biosynthesis
Child terms with annotated genes: Carbohydrate metabolism > nucleotide sugar biosynthesis > UDP-N-acetylglucosamine biosynthesis > de novo biosynthesis (12); Carbohydrate metabolism > nucleotide sugar biosynthesis > UDP-N-acetylglucosamine biosynthesis > salvage biosynthesis (2)
